# Styrene degradation - Edaphobacter sp. 12200R-103
KEGG pathway eda00643
Organism: Edaphobacter sp. 12200R-103 (Prokaryotes > Bacteria > Acidobacteriota > Edaphobacter)
Projected from a reference pathway through KEGG orthologs, so not all of it need apply to this organism.
Class: Metabolism > Xenobiotics biodegradation and metabolism

Reactions
  Acrylamide => Acrylic acid. Acrylic acid + Ammonia <=> Acrylamide + H2O (R05551, EC 3.5.1.4). Catalysed by amidase: GWR55_18115.
  2-Phenylacetamide => Phenylacetic acid. 2-Phenylacetamide + H2O <=> Phenylacetic acid + Ammonia (R02540, EC 3.5.1.4). Catalysed by amidase: GWR55_18115.
